3,8-divinyl-chlorophyllide a biosynthesis I (aerobic, light-dependent) in Saccharina japonica
Subsystem of 16bestgem Saccharina japonica, a genome-scale metabolic model of Saccharina japonica. It holds 6 reactions and 19 genes.

- 3,8-divinyl protochlorophyllide a + NADPH + H+ + hν -> NADP+ + chlorophyllide a2 in the cytosol. chlorophyllide-a:NADP+ 7,8-oxidoreductase, encoded by (SJ09091) or (SJ12355).
- uroporphyrinogen-III + 4 H+ -> coproporphyrinogen III + 4 CO2 in the cytosol. Uroporphyrinogen-III carboxy-lyase, encoded by (SJ03594) or (SJ09370) or (SJ09367) or (SJ02237).
- coproporphyrinogen III + dioxygen + 2 H+ -> protoporphyrinogen IX + 2 CO2 + 2 H2O in the cytosol. coproporphyrinogen oxidase, encoded by (SJ11059) or (SJ15840) or (SJ11059 and SJ15840) or (SJ05457).
- protoporphyrinogen IX + 3 dioxygen -> protoporphyrin IX + 3 hydrogen peroxide in the cytosol. Protoporphyrinogen-IX:oxygen oxidoreductase, encoded by (SJ21798) or (SJ13707 and SJ13705) or (SJ13705) or (SJ10484).
- ATP + protoporphyrin IX + Mg2+ + H2O -> phosphate + ADP + 3 H+ + Mg-protoporphyrin in the cytosol. magnesium chelatase, encoded by (SJ07204) or (SJ12232) or (SJ16441) or (SJ07205) or (SJ19927).
- S-adenosyl-L-methionine + Mg-protoporphyrin -> S-adenosyl-L-homocysteine + magnesium-protoporphyrin IX 13-monomethyl ester in the cytosol. S-adenosyl-L-methionine:magnesium-protoporphyrin-IX, encoded by SJ15413.

Genes: SJ21798, SJ13707, SJ13705, SJ10484, SJ09091, SJ12355, SJ15413, SJ11059, SJ15840, SJ05457, SJ07204, SJ12232, SJ16441, SJ07205, SJ19927, SJ03594, SJ09370, SJ09367, SJ02237